Organism: Drosophila grimshawi. Proteins placed by automatic annotation (unreviewed entries).

Member: deoxyhypusine monooxygenase (EC 1.14.99.29). Genes: nero (Dgri_GH14125, B4JXY7)
  [eIF5A protein]-deoxyhypusine + AH2 + O2 = [eIF5A protein]-hypusine + A + H2O [RHEA:14101]

Pathway: eIF5A hypusination (protein modification) in Drosophila grimshawi.
